MapMan bin: Chromatin organisation > DNA methylation > RNA-independent DNA methylation > ASI1-AIPP1-EDM2 chromatin silencing regulator complex > component EDM2
Species: Davidia involucrata
Database: MapMan bin assignment (PLAZA 5.0)
Identifier: 12.5.2.5.3
Parent bin: Chromatin organisation > DNA methylation > RNA-independent DNA methylation > ASI1-AIPP1-EDM2 chromatin silencing regulator complex

Genes assigned to this bin (2):
- Dinv40816
- Dinv07830
